L-lysine degradation via saccharopine pathway in Necator americanus

Class: Amino-acid degradation. Proteins placed by automatic annotation (unreviewed entries).

Other members. Genes: NECAME_14975 (W2SK81), NECAME_02067 (W2TL94)
